A KEGG organism pathway
Organism: Callithrix jacchus (white-tufted-ear marmoset) (Eukaryotes > Animals > Mammals > Primates)
Derived from the reference map by orthology, which does not show that the pathway is active here.

[Interactions and regulation (reference wiring, genes placed by orthology)]
  TRAK2 binds GABRA5 group (GABRA5, GABRA3, GABRA4, GABRA2, GABRA6, GABRA1, GABRB3, GABRB1, GABRB2, GABRD, GABRE, GABRG3, GABRG2, GABRG1, GABRP, GABRQ).
  GABRA5 group binds PLCL1.
  GABARAPL2 group (GABARAPL2, GABARAPL1, GABARAP, 100410093 [GABARAP], 100411187 [GABARAP]) binds GABRA5 group.
  GABRA5 group binds NSF.
  4-Aminobutanoate activates GABBR1/GABBR2, GABRA5 group and GABRR1/GABRR2/GABRR3.
  GABBR1/GABBR2 activates GNAI1 group (GNAI1, GNAI2, GNAI3, GNAO1, GNB1, GNB2, GNB3, GNB4, GNB5, GNG2, GNG3, GNG4, GNG7, GNG8, GNG10, GNG11, GNG12, GNG14, GNG13, GNGT1, GNGT2, LOC103787193, 108590740 [GNG5], LOC108593490, 118150544 [GNG5], LOC128930422, 108588980 [GNG10]).
  GNAI1 group inhibits ADCY1 group (ADCY1, ADCY2, ADCY3, ADCY4, ADCY5, ADCY6, ADCY7, ADCY8, ADCY9) and CACNA1A/CACNA1B.
  ADCY1 group activates 3',5'-Cyclic AMP.
  3',5'-Cyclic AMP activates PRKACG group (PRKACG, PRKACA, PRKACB, 100407753 [PKA], 100408115 [PKA], 100409206 [PKA], 118151333 [PKA]).
  GABRA5 group binds GPHN.
  GNAI1 group activates KCNJ6.
  GNAI1 group inhibits CACNA1A group (CACNA1A, CACNA1B, CACNA1C, CACNA1D, CACNA1F, CACNA1S).

[Genes]
  GLS2 (100385124): glutaminase liver isoform, mitochondrial isoform X1 [K01425; EC 3.5.1.2]
  GLS (100395945): glutaminase kidney isoform, mitochondrial isoform X1 [K01425; EC 3.5.1.2]
  GAD2 (100392568): glutamate decarboxylase 2 [K01580; EC 4.1.1.15]
  GAD1 (100411537): glutamate decarboxylase 1 [K01580; EC 4.1.1.15]
  GLUL (100405813): glutamine synthetase isoform X2 [K01915; EC 6.3.1.2]
  PRKCA (100391814): protein kinase C alpha type [K02677; EC 2.7.11.13]
  CACNA1A (100390599): voltage-dependent P/Q-type calcium channel subunit alpha-1A isoform X1 [K04344]
  PRKACG (100392123): LOW QUALITY PROTEIN: cAMP-dependent protein kinase catalytic subunit gamma [K04345; EC 2.7.11.11]
  PRKACA (100400737): LOW QUALITY PROTEIN: cAMP-dependent protein kinase catalytic subunit alpha [K04345; EC 2.7.11.11]
  PRKACB (100407692): cAMP-dependent protein kinase catalytic subunit beta isoform X1 [K04345; EC 2.7.11.11]
  100407753: cAMP-dependent protein kinase catalytic subunit alpha [K04345; EC 2.7.11.11]
  100408115: cAMP-dependent protein kinase catalytic subunit gamma-like [K04345; EC 2.7.11.11]
  100409206: cAMP-dependent protein kinase catalytic subunit gamma-like [K04345; EC 2.7.11.11]
  118151333: cAMP-dependent protein kinase catalytic subunit alpha-like [K04345; EC 2.7.11.11]
  GNG12 (100394978): guanine nucleotide-binding protein G(I)/G(S)/G(O) subunit gamma-12 [K04347]
  GNG14 (100396640): LOW QUALITY PROTEIN: putative guanine nucleotide-binding protein G(I)/G(S)/G(O) subunit gamma-14 [K04347]
  GNAO1 (100389396): guanine nucleotide-binding protein G(o) subunit alpha isoform X1 [K04534]
  GNAO1 (103789429): guanine nucleotide-binding protein G(o) subunit alpha-like [K04534]
  GNB1 (100412968): guanine nucleotide-binding protein G(I)/G(S)/G(T) subunit beta-1 isoform X2 [K04536]
  GNB2 (100395033): guanine nucleotide-binding protein G(I)/G(S)/G(T) subunit beta-2 [K04537]
  GNB4 (100395633): guanine nucleotide-binding protein subunit beta-4 isoform X1 [K04538]
  GNB5 (100415506): guanine nucleotide-binding protein subunit beta-5 isoform X2 [K04539]
  GNG3 (100397915): guanine nucleotide-binding protein G(I)/G(S)/G(O) subunit gamma-3 [K04540]
  GNG4 (100411028): guanine nucleotide-binding protein G(I)/G(S)/G(O) subunit gamma-4 [K04541]
  LOC103787193 (103787193): guanine nucleotide-binding protein G(I)/G(S)/G(O) subunit gamma-5 [K04542]
  108590740: guanine nucleotide-binding protein G(I)/G(S)/G(O) subunit gamma-5-like [K04542]
  LOC108593490 (108593490): guanine nucleotide-binding protein G(I)/G(S)/G(O) subunit gamma-5-like [K04542]
  118150544: guanine nucleotide-binding protein G(I)/G(S)/G(O) subunit gamma-5-like [K04542]
  LOC128930422 (128930422): guanine nucleotide-binding protein G(I)/G(S)/G(O) subunit gamma-5 [K04542]
  GNG7 (100411155): guanine nucleotide-binding protein G(I)/G(S)/G(O) subunit gamma-7 [K04543]
  GNG8 (108589488): guanine nucleotide-binding protein G(I)/G(S)/G(O) subunit gamma-8 [K04544]
  GNG10 (100385281): guanine nucleotide-binding protein G(I)/G(S)/G(O) subunit gamma-10 [K04545]
  108588980: guanine nucleotide-binding protein G(I)/G(S)/G(O) subunit gamma-10-like [K04545]
  GNG11 (100412160): guanine nucleotide-binding protein G(I)/G(S)/G(O) subunit gamma-11 [K04546]
  GNG13 (108594009): guanine nucleotide-binding protein G(I)/G(S)/G(O) subunit gamma-13 [K04547]
  GNGT1 (100412503): guanine nucleotide-binding protein G(T) subunit gamma-T1 [K04548]
  GNGT2 (100394732): guanine nucleotide-binding protein G(I)/G(S)/G(O) subunit gamma-T2 [K04549]
  GABBR1 (100397234): gamma-aminobutyric acid type B receptor subunit 1 isoform X1 [K04615]
  GABBR2 (100412651): gamma-aminobutyric acid type B receptor subunit 2 isoform X1 [K04615]
  GNAI1 (100388113): guanine nucleotide-binding protein G(i) subunit alpha-1 [K04630]
  GNAI2 (100404474): guanine nucleotide-binding protein G(i) subunit alpha-2 isoform X1 [K04630]
  GNAI3 (100405745): guanine nucleotide-binding protein G(i) subunit alpha-3 isoform X1 [K04630]
  CACNA1B (100390442): voltage-dependent N-type calcium channel subunit alpha-1B isoform X1 [K04849]
  CACNA1C (100406735): voltage-dependent L-type calcium channel subunit alpha-1C isoform X36 [K04850]
  CACNA1D (100397940): voltage-dependent L-type calcium channel subunit alpha-1D isoform X11 [K04851]
  CACNA1F (100386041): voltage-dependent L-type calcium channel subunit alpha-1F isoform X1 [K04853]
  CACNA1S (100390112): voltage-dependent L-type calcium channel subunit alpha-1S isoform X1 [K04857]
  KCNJ6 (100389403): G protein-activated inward rectifier potassium channel 2 [K05000]
  SLC6A1 (100405198): solute carrier family 6 (neurotransmitter transporter, GABA) member 1 [K05034]
  SLC6A11 (100411005): solute carrier family 6 (neurotransmitter transporter, GABA) member 11 [K05044]
  SLC6A12 (100396430): solute carrier family 6 (neurotransmitter transporter, betaine/GABA) member 12 [K05045]
  SLC6A13 (100395703): solute carrier family 6 (neurotransmitter transporter, GABA) member 13 [K05046]
  GABRA5 (100389432): gamma-aminobutyric acid receptor subunit alpha [K05175]
  GABRA3 (100391222): gamma-aminobutyric acid receptor subunit alpha [K05175]
  GABRA4 (100400491): gamma-aminobutyric acid receptor subunit alpha [K05175]
  GABRA2 (100401211): gamma-aminobutyric acid receptor subunit alpha [K05175]
  GABRA6 (100403146): gamma-aminobutyric acid receptor subunit alpha [K05175]
  GABRA1 (100403501): gamma-aminobutyric acid receptor subunit alpha [K05175]
  GABRB3 (100387971): gamma-aminobutyric acid receptor subunit beta [K05181]
  GABRB1 (100398672): gamma-aminobutyric acid receptor subunit beta [K05181]
  GABRB2 (100402064): gamma-aminobutyric acid receptor subunit beta [K05181]
  GABRD (100394393): gamma-aminobutyric acid receptor subunit delta [K05184]
  GABRE (100396768): gamma-aminobutyric acid receptor subunit epsilon [K05185]
  GABRG3 (100390872): gamma-aminobutyric acid receptor subunit gamma [K05186]
  GABRG2 (100405062): gamma-aminobutyric acid receptor subunit gamma [K05186]
  GABRG1 (100413043): gamma-aminobutyric acid receptor subunit gamma [K05186]
  GABRP (100405932): gamma-aminobutyric acid receptor subunit pi [K05189]
  GABRR1 (100397610): gamma-aminobutyric acid receptor subunit rho [K05190]
  GABRR2 (100398330): gamma-aminobutyric acid receptor subunit rho [K05190]
  GABRR3 (100408374): gamma-aminobutyric acid receptor subunit rho [K05190]
  GABRQ (100397876): gamma-aminobutyric acid receptor subunit theta [K05192]
  SRC (100386165): proto-oncogene tyrosine-protein kinase Src isoform X1 [K05704; EC 2.7.10.2]
  NSF (100399301): vesicle-fusing ATPase isoform X1 [K06027; EC 3.6.4.6]
  GNB3 (100407336): guanine nucleotide-binding protein G(I)/G(S)/G(T) subunit beta-3 [K07825]
  GNG2 (100391372): guanine nucleotide-binding protein G(I)/G(S)/G(O) subunit gamma-2 [K07826]
  ADCY1 (100394265): adenylate cyclase type 1 [K08041; EC 4.6.1.1]
  ADCY2 (100385658): adenylate cyclase type 2 [K08042; EC 4.6.1.1]
  ADCY3 (100415165): adenylate cyclase type 3 isoform X1 [K08043; EC 4.6.1.1]
  ADCY4 (100415141): adenylate cyclase type 4 isoform X1 [K08044; EC 4.6.1.1]
  ADCY5 (100412782): adenylate cyclase type 5 isoform X1 [K08045; EC 4.6.1.1]
  ADCY6 (100406617): adenylate cyclase type 6 isoform X1 [K08046; EC 4.6.1.1]
  ADCY7 (100404620): adenylate cyclase type 7 isoform X1 [K08047; EC 4.6.1.1]
  ADCY8 (100404484): adenylate cyclase type 8 isoform X1 [K08048; EC 4.6.1.1]
  ADCY9 (100405403): adenylate cyclase type 9 isoform X2 [K08049; EC 4.6.1.1]
  GABARAPL2 (100393860): gamma-aminobutyric acid receptor-associated protein-like 2 [K08341]
  GABARAPL1 (100399942): gamma-aminobutyric acid receptor-associated protein-like 1 [K08341]
  GABARAP (100404267): gamma-aminobutyric acid receptor-associated protein [K08341]
  100410093: gamma-aminobutyric acid receptor-associated protein-like [K08341]
  100411187: gamma-aminobutyric acid receptor-associated protein-like [K08341]
  ABAT (100409777): 4-aminobutyrate aminotransferase, mitochondrial isoform X2 [K13524; EC 2.6.1.19, 2.6.1.22]
  SLC38A3 (100404105): solute carrier family 38 (sodium-coupled neutral amino acid transporter), member 3 [K13576]
  SLC38A2 (100398972): solute carrier family 38 (sodium-coupled neutral amino acid transporter), member 2 [K14207]
  SLC38A1 (100399331): solute carrier family 38 (sodium-coupled neutral amino acid transporter), member 1 [K14990]
  SLC38A5 (100397383): solute carrier family 38 (sodium-coupled neutral amino acid transporter), member 5 [K14992]
  SLC32A1 (100391438): solute carrier family 32 (vesicular inhibitory amino acid transporter) [K15015]
  TRAK2 (100395946): trafficking kinesin-binding protein 2 [K15374]
  PLCL1 (100387012): inactive phospholipase C-like protein 1 isoform X1 [K15375]
  GPHN (100396072): gephyrin isoform X15 [K15376; EC 2.10.1.1, 2.7.7.75]
  PRKCB (100410136): protein kinase C beta type isoform X1 [K19662; EC 2.7.11.13]
  PRKCG (100404028): protein kinase C gamma type isoform X1 [K19663; EC 2.7.11.13]
  SLC12A5 (100415705): solute carrier family 12 (potassium/chloride transporter), member 5 [K23967]

The pathway described above: GABAergic synapse - Callithrix jacchus (white-tufted-ear marmoset)
KEGG pathway cjc04727
Class: Organismal Systems > Nervous system
